Pathway: Thiamine metabolism - Nakamurella multipartita
KEGG pathway nml00730
Organism: Nakamurella multipartita (Prokaryotes > Bacteria > Actinomycetota > Nakamurella)
Genes are placed on KEGG's reference pathway by orthology. The organism may not use every step.
Class: Metabolism > Metabolism of cofactors and vitamins

[Thiamine salvage pathway, HMP/HET => TMP (module M00899, complete in this genome)]
(1) 5-(2-Hydroxyethyl)-4-methylthiazole => 4-Methyl-5-(2-phosphooxyethyl)thiazole. ATP + 5-(2-Hydroxyethyl)-4-methylthiazole <=> ADP + 4-Methyl-5-(2-phosphooxyethyl)thiazole (R04448, EC 2.7.1.50). Catalysed by hydroxyethylthiazole kinase: Namu_5186.
(2) New starting compound: 4-Amino-5-hydroxymethyl-2-methylpyrimidine => 4-Amino-2-methyl-5-(phosphooxymethyl)pyrimidine. ATP + 4-Amino-5-hydroxymethyl-2-methylpyrimidine <=> ADP + 4-Amino-2-methyl-5-(phosphooxymethyl)pyrimidine (R03471, EC 2.7.1.49). Catalysed by hydroxymethylpyrimidine/phosphomethylpyrimidine kinase: Namu_1288.
(3) 4-Amino-2-methyl-5-(phosphooxymethyl)pyrimidine => 4-Amino-5-hydroxymethyl-2-methylpyrimidine diphosphate. ATP + 4-Amino-2-methyl-5-(phosphooxymethyl)pyrimidine <=> ADP + 4-Amino-5-hydroxymethyl-2-methylpyrimidine diphosphate (R04509, EC 2.7.4.7). Catalysed by hydroxymethylpyrimidine/phosphomethylpyrimidine kinase: Namu_1288.
(4) 4-Amino-5-hydroxymethyl-2-methylpyrimidine diphosphate + 4-Methyl-5-(2-phosphooxyethyl)thiazole => Thiamin monophosphate. 4-Amino-5-hydroxymethyl-2-methylpyrimidine diphosphate + 4-Methyl-5-(2-phosphooxyethyl)thiazole <=> Diphosphate + Thiamin monophosphate (R03223, EC 2.5.1.3). Catalysed by thiamine-phosphate pyrophosphorylase: Namu_4886, Namu_5185.

[Thiamine biosynthesis, prokaryotes, AIR (+ DXP/glycine) => TMP/TPP (module M00895, partly present)]
(1) Sulfur-carrier protein => Adenylyl-[sulfur-carrier protein]. Reaction R07459. No gene is listed for this step.
(2) Adenylyl-[sulfur-carrier protein] => Thiocarboxy-[sulfur-carrier protein]. Reaction R07461. No gene is listed for this step.
(3) New starting compound: Glycine => Iminoglycine. Glycine + Oxygen <=> Iminoglycine + Hydrogen peroxide (R07463, EC 1.4.3.19). Catalysed by glycine oxidase: Namu_4885.
(4) 1-Deoxy-D-xylulose 5-phosphate + Iminoglycine + Thiocarboxy-[sulfur-carrier protein] => 2-[(2R,5Z)-2-Carboxy-4-methylthiazol-5(2H)-ylidene]ethyl phosphate. 1-Deoxy-D-xylulose 5-phosphate + Iminoglycine + Thiocarboxy-[sulfur-carrier protein] <=> 2-[(2R,5Z)-2-Carboxy-4-methylthiazol-5(2H)-ylidene]ethyl phosphate + Sulfur-carrier protein + 2 H2O (R10247, EC 2.8.1.10). Catalysed by thiazole synthase: Namu_4883.
(5) 2-[(2R,5Z)-2-Carboxy-4-methylthiazol-5(2H)-ylidene]ethyl phosphate => 2-(2-Carboxy-4-methylthiazol-5-yl)ethyl phosphate. Reaction R09977. No gene is listed for this step.
(6) New starting compound: Aminoimidazole ribotide => 4-Amino-2-methyl-5-(phosphooxymethyl)pyrimidine. Reaction R03472. No gene is listed for this step.
(7) 4-Amino-2-methyl-5-(phosphooxymethyl)pyrimidine => 4-Amino-5-hydroxymethyl-2-methylpyrimidine diphosphate. Reaction R04509 (Namu_1288), as in step 3 of module M00899.
(8) 4-Amino-5-hydroxymethyl-2-methylpyrimidine diphosphate + 2-(2-Carboxy-4-methylthiazol-5-yl)ethyl phosphate => Thiamin monophosphate. 4-Amino-5-hydroxymethyl-2-methylpyrimidine diphosphate + 2-(2-Carboxy-4-methylthiazol-5-yl)ethyl phosphate <=> Thiamin monophosphate + Diphosphate + CO2 (R10712, EC 2.5.1.3). Catalysed by thiamine-phosphate pyrophosphorylase: Namu_4886, Namu_5185.
(9) Thiamin monophosphate => Thiamin diphosphate. ATP + Thiamin monophosphate <=> ADP + Thiamin diphosphate (R00617, EC 2.7.4.16). Catalysed by thiamine-monophosphate kinase: Namu_1488.

[Further reactions]
* Thiamin monophosphate => Thiamine. Thiamin monophosphate + H2O <=> Thiamine + Orthophosphate (R02135, EC 3.1.3.100). Catalysed by ribosome biogenesis GTPase / thiamine phosphate phosphatase: Namu_1383.
* Thiamin diphosphate => Thiamin monophosphate. Thiamin diphosphate + H2O <=> Thiamin monophosphate + Orthophosphate (R00615, EC 3.6.1.-). Catalysed by ribosome biogenesis GTPase / thiamine phosphate phosphatase: Namu_1383.
* Thiamin diphosphate => Thiamin triphosphate. Thiamin diphosphate + ADP <=> Thiamin triphosphate + AMP (R11319, EC 2.7.4.3). Catalysed by adenylate kinase: Namu_1148.
* D-Glyceraldehyde 3-phosphate + Pyruvate => 1-Deoxy-D-xylulose 5-phosphate. Pyruvate + D-Glyceraldehyde 3-phosphate <=> 1-Deoxy-D-xylulose 5-phosphate + CO2 (R05636, EC 2.2.1.7). Catalysed by 1-deoxy-D-xylulose-5-phosphate synthase: Namu_3751.
* [Enzyme]-cysteine + L-Cysteine => [Enzyme]-S-sulfanylcysteine. [Enzyme]-cysteine + L-Cysteine <=> [Enzyme]-S-sulfanylcysteine + L-Alanine (R07460, EC 2.8.1.7). Catalysed by cysteine desulfurase: Namu_1443.

[Modules complete in this genome]
* Thiamine salvage pathway, HMP/HET => TMP (M00899)
